(R)-mevalonate degradation in Streptococcus viridans

Class: Metabolic intermediate metabolism. Proteins placed by automatic annotation (unreviewed entries).

Sub-pathway: (S)-3-hydroxy-3-methylglutaryl-CoA from (R)-mevalonate
Step 1 of 1: hydroxymethylglutaryl-CoA reductase (EC 1.1.1.88). Genes: mvaA (NCTC3166_01739, A0A447Z6H6)
  (R)-mevalonate + 2 NAD(+) + CoA = (3S)-3-hydroxy-3-methylglutaryl-CoA + 2 NADH + 2 H(+) [RHEA:14833]
